L-serine biosynthesis in Ruegeria conchae

Class: Amino-acid biosynthesis. Proteins placed by automatic annotation (unreviewed entries).

Sub-pathway: L-serine from 3-phospho-D-glycerate
Step 1 of 3: phosphoglycerate dehydrogenase (EC 1.1.1.95). Genes: CLV75_3445 (A0A497Z1P3)
  (2R)-3-phosphoglycerate + NAD(+) = 3-phosphooxypyruvate + NADH + H(+) [RHEA:12641]
Step 2 of 3: phosphoserine transaminase (EC 2.6.1.52). Genes: CLV75_3444 (A0A497Z2J0)
  O-phospho-L-serine + 2-oxoglutarate = 3-phosphooxypyruvate + L-glutamate [RHEA:14329]
Step 3 of 3: phosphoserine phosphatase (EC 3.1.3.3). Genes: CLV75_3454 (A0A497Z2K0)
  O-phospho-D-serine + H2O = D-serine + phosphate [RHEA:24873]
  O-phospho-L-serine + H2O = L-serine + phosphate [RHEA:21208]
